A KEGG organism pathway
Organism: Zootoca vivipara (common lizard) (Eukaryotes > Animals > Reptiles > Squamata)
Derived from the reference map by orthology, which does not show that the pathway is active here.

## Reactions
* Morphine (BAN) => Morphine-3-glucuronide. Morphine + UDP-glucuronate <=> Morphine-3-glucuronide + UDP (R08262, EC 2.4.1.17). Catalysed by glucuronosyltransferase: 118094611, 118095005, 118096827, 118097390, 118097416.
* Morphine (BAN) => Morphine-6-glucuronide. Morphine + UDP-glucuronate <=> Morphine-6-glucuronide + UDP (R08263, EC 2.4.1.17). Catalysed by glucuronosyltransferase: 118094611, 118095005, 118096827, 118097390, 118097416.
* Codeine (USP) => Codeine-6-glucuronide. UDP-glucuronate + Codeine <=> UDP + Codeine-6-glucuronide (R08261, EC 2.4.1.17). Catalysed by glucuronosyltransferase: 118094611, 118095005, 118096827, 118097390, 118097416.
* Tamoxifen (INN) => Tamoxifen N-oxide. Tamoxifen + Oxygen + NADPH + H+ <=> Tamoxifen N-oxide + NADP+ + H2O (R08266, EC 1.14.13.8). Catalysed by dimethylaniline monooxygenase (N-oxide forming) / hypotaurine monooxygenase: 118078295, 118088642, 118089056, FMO2 (118089176), 118089188, 118089249.
* Aldophosphamide => 4-Glutathionyl cyclophosphamide. Aldophosphamide + Glutathione <=> 4-Glutathionyl cyclophosphamide + H2O (R08280, EC 2.5.1.18). Catalysed by glutathione S-transferase: 118076409, 118076433, 118076529, 118082368, 118082369, 118082370, 118082443, 118082444, 118082445, 118082447, 118082859, 118088605, 118088607, 118088744, MGST3 (118089303), MGST1 (118090929), GSTO1 (118093610); glutathione S-transferase kappa 1: GSTK1 (118075262); glutathione S-transferase P: GSTP1 (118089497).
* Aldophosphamide => Alcophosphamide. Aldophosphamide + NADH + H+ <=> Alcophosphamide + NAD+ (R08281, EC 1.1.1.1). Catalysed by S-(hydroxymethyl)glutathione dehydrogenase / alcohol dehydrogenase: ADH5 (118084426); alcohol dehydrogenase 1/7: 118077582, 118083504, 118084423, 118084555, 118084556, 118084557, 118084558.
* Aldophosphamide => Carboxyphosphamide. Aldophosphamide + NAD+ + H2O <=> Carboxyphosphamide + NADH + H+ (R08282, EC 1.2.1.5). Catalysed by aldehyde dehydrogenase (NAD(P)+): ALDH3B1 (118090365).
* Aldophosphamide => Carboxyphosphamide. Aldophosphamide + NADP+ + H2O <=> Carboxyphosphamide + NADPH + H+ (R08283, EC 1.2.1.5). Catalysed by aldehyde dehydrogenase (NAD(P)+): ALDH3B1.
* 2-Phenyl-1,3-propanediol monocarbamate => 3-Carbamoyl-2-phenylpropionaldehyde. 2-Phenyl-1,3-propanediol monocarbamate + NAD+ <=> 3-Carbamoyl-2-phenylpropionaldehyde + NADH + H+ (R08306, EC 1.1.1.1). Catalysed by S-(hydroxymethyl)glutathione dehydrogenase / alcohol dehydrogenase: ADH5; alcohol dehydrogenase 1/7: 118077582, 118083504, 118084423, 118084555, 118084556, 118084557, 118084558.
* 3-Carbamoyl-2-phenylpropionaldehyde => 3-Carbamoyl-2-phenylpropionic acid. 3-Carbamoyl-2-phenylpropionaldehyde + NAD+ + H2O <=> 3-Carbamoyl-2-phenylpropionic acid + NADH + H+ (R08307, EC 1.2.1.5). Catalysed by aldehyde dehydrogenase (NAD(P)+): ALDH3B1.
* 4-Hydroxy-5-phenyltetrahydro-1,3-oxazin-2-one => 5-Phenyl-1,3-oxazinane-2,4-dione. 4-Hydroxy-5-phenyltetrahydro-1,3-oxazin-2-one + NAD+ <=> 5-Phenyl-1,3-oxazinane-2,4-dione + NADH + H+ (R08310, EC 1.1.1.1). Catalysed by S-(hydroxymethyl)glutathione dehydrogenase / alcohol dehydrogenase: ADH5; alcohol dehydrogenase 1/7: 118077582, 118083504, 118084423, 118084555, 118084556, 118084557, 118084558.
* Didemethylcitalopram => Citalopram aldehyde. Didemethylcitalopram + H2O + Oxygen <=> Citalopram aldehyde + Ammonia + Hydrogen peroxide (R08348, EC 1.4.3.4). Catalysed by monoamine oxidase: 118084785, 118084786.
* Citalopram aldehyde => Citalopram propionic acid. Citalopram aldehyde + H2O + Oxygen <=> Citalopram propionic acid + Hydrogen peroxide (R08349, EC 1.2.3.1). Catalysed by aldehyde oxidase: LOC118095602 (118095602), LOC118095633 (118095633).
* Demethylcitalopram => Citalopram aldehyde. Demethylcitalopram + Oxygen + H2O <=> Citalopram aldehyde + Methylamine + Hydrogen peroxide (R08347, EC 1.4.3.4). Catalysed by monoamine oxidase: 118084785, 118084786.
* Citalopram (USP/INN) => Citalopram aldehyde. Citalopram + Oxygen + H2O <=> Citalopram aldehyde + Dimethylamine + Hydrogen peroxide (R08346, EC 1.4.3.4). Catalysed by monoamine oxidase: 118084785, 118084786.

The pathway described above: Drug metabolism - cytochrome P450 - Zootoca vivipara (common lizard)
KEGG pathway zvi00982
Class: Metabolism > Xenobiotics biodegradation and metabolism
